Organism: Calamus simplicifolius
Source: MapMan bin assignment (PLAZA 5.0)

Genes assigned to this bin (1):
- CALSI_Maker00009200

MapMan bin: Protein biosynthesis > aminoacyl-tRNA synthetase activities > isoleucine-tRNA ligase
Identifier: 17.2.11
Parent bin: Protein biosynthesis > aminoacyl-tRNA synthetase activities
